Nitrogen metabolism in Rickettsia rickettsii (strain Sheila Smith)
Subsystem of Path2Models BMID000000140798, a genome-scale metabolic model of Rickettsia rickettsii (strain Sheila Smith). It holds 5 reactions and 3 genes.
The model assigns no subsystems; reactions are grouped by the KEGG pathway of their KEGG reaction, so a group may be only a fragment of its pathway. Arrows are two-way because the pipeline did not curate directions.

1. L-Glutamate:ammonia ligase (ADP-forming) (MNXR32767_i), EC 6.3.1.2
   H(+) + L-glutamine zwitterion + ADP + phosphate <=> NH4(+) + ATP + L-glutamate  (intracellular)
   Genes: A1G_RS03425 [A1G_03805]

2. L-glutamate:NAD+ oxidoreductase (deaminating) (MNXR32818_i), EC 1.4.1.2, 1.4.1.3, 1.4.1.4
   H2O + NAD(+) + L-glutamate <=> H(+) + NADH(2-) + NH4(+) + 2-oxoglutarate  (intracellular)
   Genes: A1G_RS05720 [A1G_06460] or A1G_RS00620 [A1G_00710]

3. L-glutamate:NAD+ oxidoreductase (transaminating) (MNXR31608_i), EC 1.4.1.14
   H(+) + NADH(2-) + 2-oxoglutarate + L-glutamine zwitterion <=> NAD(+) + 2 L-glutamate  (intracellular)
   Genes: A1G_RS00620 [A1G_00710] or A1G_RS05720 [A1G_06460]

4. L-Glutamate:NADP+ oxidoreductase (transaminating) (MNXR31609_i), EC 1.4.1.13
   H(+) + 2-oxoglutarate + L-glutamine zwitterion + NADPH <=> NADP(+) + 2 L-glutamate  (intracellular)
   Genes: A1G_RS00620 [A1G_00710] or A1G_RS05720 [A1G_06460]

5. L-Glutamate:NADP+ oxidoreductase (deaminating) (MNXR33333_i), EC 1.4.1.13, 1.4.1.2, 1.4.1.3, 1.4.1.4
   H2O + NADP(+) + L-glutamate <=> H(+) + NH4(+) + 2-oxoglutarate + NADPH  (intracellular)
   Genes: A1G_RS00620 [A1G_00710] or A1G_RS05720 [A1G_06460]

Genes: A1G_RS05720, A1G_RS00620, A1G_RS03425